AGORA2 Pseudomonas putida DLL E4, a genome-scale metabolic model of Pseudomonas putida DLL E4: subsystems with one or two reactions
Reactions are grouped by the subsystem they have in other AGORA2 strains.

1. 3-Hydroxypropionyl-CoA hydro-lyase
   3-hydroxypropanoyl-CoA(4-) <=> H2O + acryloyl-CoA(4-)  (cytoplasm)
   Genes: Pseudomonas_putida_DLL_E4__.RAST.CDS.4887 or Pseudomonas_putida_DLL_E4__.RAST.CDS.2777 or Pseudomonas_putida_DLL_E4__.RAST.CDS.3648 or Pseudomonas_putida_DLL_E4__.RAST.CDS.2082 or Pseudomonas_putida_DLL_E4__.RAST.CDS.3642
Subsystem: Carbon fixation pathways in prokaryotes

1. 2 aminoethylphosphonate pyruvate transaminase, EC 2.6.1.37
   (2-Aminoethyl)phosphonate + Pyruvate => L-alanine + Phosphonoacetaldehyde  (cytoplasm)
   Genes: Pseudomonas_putida_DLL_E4__.RAST.CDS.2160
Subsystem: Phosphonate and phosphinate metabolism

1. Acylamide aminohydrolase, EC 3.5.1.4
   Benzamide + H2O => benzoate + Ammonium  (cytoplasm)
   Genes: Pseudomonas_putida_DLL_E4__.RAST.CDS.4747 or Pseudomonas_putida_DLL_E4__.RAST.CDS.917 or Pseudomonas_putida_DLL_E4__.RAST.CDS.393 or Pseudomonas_putida_DLL_E4__.RAST.CDS.3056
Subsystem: Aminobenzoate degradation

1. Benzamide diffusion extracellular to periplasm
   Benzamide [extracellular] <=> Benzamide [periplasm]
2. Indole-3-pyruvate decarboxylase, EC 4.1.1.43, 4.1.1.74
   H+ + Indolepyruvate <=> CO2 + indol-3-ylacetaldehyde  (cytoplasm)
   Genes: Pseudomonas_putida_DLL_E4__.RAST.CDS.2450
Subsystem: Transport, extracellular

1. Glucose-1-Phosphate Thymidylyltransferase, EC 2.7.7.24
   dTTP + D-Glucose 1-phosphate + H+ => dTDP-glucose(2-) + Diphosphate  (cytoplasm)
   Genes: Pseudomonas_putida_DLL_E4__.RAST.CDS.1793
2. DTDPglucose 4, 6-Dehydratase, EC 4.2.1.46
   dTDP-glucose(2-) => dTDP-4-dehydro-6-deoxy-alpha-D-glucose(2-) + H2O  (cytoplasm)
   Genes: Pseudomonas_putida_DLL_E4__.RAST.CDS.1795
Subsystem: Nucleotide sugar metabolism

1. UTP-Glucose-1-Phosphate Uridylyltransferase, EC 2.7.7.9
   D-Glucose 1-phosphate + H+ + UTP <=> Diphosphate + UDPglucose  (cytoplasm)
   Genes: Pseudomonas_putida_DLL_E4__.RAST.CDS.3936
2. UDPglucose 4-Epimerase, EC 5.1.3.2
   UDPglucose <=> UDP-D-galactose(2-)  (cytoplasm)
   Genes: Pseudomonas_putida_DLL_E4__.RAST.CDS.1806 or Pseudomonas_putida_DLL_E4__.RAST.CDS.518 or Pseudomonas_putida_DLL_E4__.RAST.CDS.3215
Subsystem: Galactose metabolism

1. glutamyl-tRNA reductase, EC 1.2.1.70
   L-Glutamyl-tRNA(Glu) + H+ + NADPH => L-Glutamate 1-semialdehyde + NADP+ + tRNA (Glu)  (cytoplasm)
   Genes: Pseudomonas_putida_DLL_E4__.RAST.CDS.778
2. Glutamyl-tRNA synthetase, EC 6.1.1.17
   ATP + L-glutamate + tRNA (Glu) => AMP + L-Glutamyl-tRNA(Glu) + Diphosphate  (cytoplasm)
   Genes: Pseudomonas_putida_DLL_E4__.RAST.CDS.1939
Subsystem: tRNA Charging

1. Carboxylic Acid Dissociation, EC 4.2.1.1
   CO2 + H2O <=> H+ + Bicarbonate  (cytoplasm)
   Genes: Pseudomonas_putida_DLL_E4__.RAST.CDS.75
Subsystem: Miscellaneous

1. H+/K+ Gastric/Non-Gastric P-ATPase And ABC ATPase, periplasmatic, EC 3.6.3.10, 3.6.3.12
   ATP [cytoplasm] + H2O [cytoplasm] + potassium [periplasm] => ADP [cytoplasm] + H+ [periplasm] + potassium [cytoplasm] + phosphate [cytoplasm]
2. NAD(P) transhydrogenase, periplasmatic, EC 1.6.1.1
   2 H+ [periplasm] + NADH [cytoplasm] + NADP+ [cytoplasm] => 2 H+ [cytoplasm] + NAD+ [cytoplasm] + NADPH [cytoplasm]
Subsystem: Drug metabolism

1. isochorismatase, EC 3.3.2.1
   H2O + Isochorismate => 2,3-Dihydro-2,3-dihydroxybenzoate + Pyruvate  (cytoplasm)
   Genes: Pseudomonas_putida_DLL_E4__.RAST.CDS.3888 or Pseudomonas_putida_DLL_E4__.RAST.CDS.2183 or Pseudomonas_putida_DLL_E4__.RAST.CDS.1837
Subsystem: Biosynthesis of siderophore group nonribosomal peptides

1. phosphonoacetaldehyde hydrolase, EC 3.11.1.1
   H2O + Phosphonoacetaldehyde => Acetaldehyde + phosphate  (cytoplasm)
   Genes: Pseudomonas_putida_DLL_E4__.RAST.CDS.2159
Subsystem: Aminophosphonate metabolism

1. Inorganic Diphosphatase, EC 3.6.1.1
   H2O + Diphosphate => H+ + 2 phosphate  (cytoplasm)
   Genes: Pseudomonas_putida_DLL_E4__.RAST.CDS.558
Subsystem: Oxidative phosphorylation

1. RE1944, EC 2.3.1.65
   ATP + Lipoate <=> lipoyl-AMP(1-) + Diphosphate  (cytoplasm)
   Genes: Pseudomonas_putida_DLL_E4__.RAST.CDS.436
Subsystem: Lipoate metabolism

1. Selenophosphate Synthase, EC 2.7.9.3
   ATP + H2O + Selenide => AMP + phosphate + Selenophosphate  (cytoplasm)
   Genes: Pseudomonas_putida_DLL_E4__.RAST.CDS.873
Subsystem: Selenoamino acid metabolism

1. Xanthosine-5-Phosphate:Ammonia Ligase (AMP-Forming), EC 6.3.4.1
   ATP + Ammonium + Xanthosine 5-phosphate => AMP + GMP + 2 H+ + Diphosphate  (cytoplasm)
Subsystem: Bile acid synthesis